EMBL GEMs Shewanella colwelliana ATCC 39565: Methylglyoxal Metabolism
Organism: Shewanella colwelliana ATCC 39565
4 reactions and 4 genes.
The model file names no subsystems; reactions are grouped by the subsystem or pathway that their identifiers have in BiGG, VMH, KEGG or MetaCyc, so a group may be only a fragment of its pathway.

1. Methylglyoxal synthase (MGSA), EC 4.2.3.3
   Dihydroxyacetone phosphate → Methylglyoxal + Phosphate  (cytosol)
   Genes: none (spontaneous)

2. Aldose reductase (methylglyoxal) (ALR2), EC 1.1.1.-
   H+ + Methylglyoxal + Nicotinamide adenine dinucleotide phosphate - reduced → Acetol + Nicotinamide adenine dinucleotide phosphate  (cytosol)
   Genes: WP_028762660.1

3. Lactoylglutathione lyase (LGTHL), EC 4.4.1.5
   Reduced glutathione + Methylglyoxal → (R)-S-Lactoylglutathione  (cytosol)
   Genes: WP_028765020.1

4. Hydroxyacylglutathione hydrolase (GLYOX), EC 3.1.2.6
   H2O + (R)-S-Lactoylglutathione → Reduced glutathione + H+ + D-Lactate  (cytosol)
   Genes: WP_028762116.1 or WP_028764980.1

Genes: WP_028762660.1, WP_028762116.1, WP_028764980.1, WP_028765020.1